A KEGG organism pathway
Organism: Butyrivibrio fibrisolvens (Prokaryotes > Bacteria > Clostridia > Butyrivibrio)
Genes are placed on KEGG's reference pathway by orthology. The organism may not use every step.

Reaction sequence 1:
1. D-Glucuronate <=> D-Fructuronate (R01482, EC 5.3.1.12). Catalysed by glucuronate isomerase: CIY_24160.
2. D-Fructuronate <=> D-Mannonate. D-Mannonate + NAD+ <=> D-Fructuronate + NADH + H+ (R02454, EC 1.1.1.57). Catalysed by fructuronate reductase: CIY_24170.
3. D-Mannonate <=> 2-Dehydro-3-deoxy-D-gluconate. D-Mannonate <=> 2-Dehydro-3-deoxy-D-gluconate + H2O (R05606, EC 4.2.1.8). Catalysed by mannonate dehydratase: CIY_24180.
4. 2-Dehydro-3-deoxy-D-gluconate <=> 2-Dehydro-3-deoxy-6-phospho-D-gluconate. ATP + 2-Dehydro-3-deoxy-D-gluconate <=> ADP + 2-Dehydro-3-deoxy-6-phospho-D-gluconate (R01541, EC 2.7.1.45). Catalysed by 2-dehydro-3-deoxygluconokinase: CIY_24150.
5. 2-Dehydro-3-deoxy-6-phospho-D-gluconate <=> Pyruvate + D-Glyceraldehyde 3-phosphate. 2-Dehydro-3-deoxy-6-phospho-D-gluconate <=> D-Glyceraldehyde 3-phosphate + Pyruvate (R05605, EC 4.1.2.14). Catalysed by 2-dehydro-3-deoxyphosphogluconate aldolase / (4S)-4-hydroxy-2-oxoglutarate aldolase: CIY_24190.

Further reactions:
  UDP-glucose <=> UDP-glucuronate. UDP-glucose + H2O + 2 NAD+ <=> UDP-glucuronate + 2 NADH + 2 H+ (R00286, EC 1.1.1.22). Catalysed by UDPglucose 6-dehydrogenase: CIY_26160.
  Xylitol <=> D-Xylulose. Xylitol + NAD+ <=> D-Xylulose + NADH + H+ (R01896, EC 1.1.1.14). Catalysed by L-iditol 2-dehydrogenase: CIY_06310.
  D-Xylulose <=> D-Xylulose 5-phosphate. ATP + D-Xylulose <=> ADP + D-Xylulose 5-phosphate (R01639, EC 2.7.1.17). Catalysed by xylulokinase: CIY_09040.
  D-Galacturonate <=> D-Tagaturonate (R01983, EC 5.3.1.12). Catalysed by glucuronate isomerase: CIY_24160.
  L-Xylulose <=> L-Xylulose 1-phosphate. ATP + L-Xylulose <=> ADP + L-Xylulose 1-phosphate (R01902, EC 2.7.1.5). Catalysed by rhamnulokinase: CIY_11300.
  L-Xylulose 1-phosphate <=> Glycerone phosphate + Glycolaldehyde (R01785, EC 4.1.2.19). Catalysed by rhamnulose-1-phosphate aldolase: CIY_11320.
  D-Ribulose 5-phosphate <=> D-Xylulose 5-phosphate (R01529, EC 5.1.3.1). Catalysed by ribulose-phosphate 3-epimerase: CIY_06330, CIY_08730.
  L-Arabinose <=> L-Ribulose (R01761, EC 5.3.1.4). Catalysed by L-arabinose isomerase: CIY_08300, CIY_11310.
  L-Ribulose 5-phosphate <=> D-Xylulose 5-phosphate (R05850, EC 5.1.3.4). Catalysed by L-ribulose-5-phosphate 4-epimerase: CIY_08340.
  D-Ribitol 5-phosphate <=> CDP-ribitol. CTP + D-Ribitol 5-phosphate <=> Diphosphate + CDP-ribitol (R02921, EC 2.7.7.40). Catalysed by D-ribitol-5-phosphate cytidylyltransferase: CIY_06320.

The pathway described above: Pentose and glucuronate interconversions - Butyrivibrio fibrisolvens
KEGG pathway bfi00040
Class: Metabolism > Carbohydrate metabolism

Modules complete in this genome:
  Glucuronate degradation, glucuronate => pyruvate + glyceraldehyde-3P (M00061)
